EMBL GEMs Kordiimonas lacus S3 22: genome-scale metabolic model of Kordiimonas lacus S3 22
Built automatically with CarveMe from the RefSeq genome (Machado et al. 2018, PMID 30192979).

The model has 1486 reactions, 1098 metabolites and 719 genes. Metabolites by compartment: cytosol 802, periplasm 172, extracellular space 124.
The model file names no subsystems; reactions are grouped by the subsystem or pathway that their identifiers have in BiGG, VMH, KEGG or MetaCyc, so a group may be only a fragment of its pathway.

Subsystems (reactions, genes):
- Cofactor and Prosthetic Group Biosynthesis: 128, 111
- Exchange and demand reactions: 126, 0
- Cell Envelope Biosynthesis: 123, 44
- Glycerophospholipid metabolism: 114, 20
- Transport, Inner Membrane: 98, 27
- Nucleotide Salvage Pathway: 85, 55
- Alternate Carbon Metabolism: 69, 60
- Transport, Outer Membrane Porin: 62, 4
- Membrane Lipid Metabolism: 51, 22
- Transport: 46, 25
- Arginine and proline metabolism: 36, 34
- Inorganic Ion Transport and Metabolism: 31, 20
- Murein Recycling: 27, 14
- Transport, extracellular: 24, 13
- Valine, leucine, and isoleucine metabolism: 22, 19
- Purine and Pyrimidine Biosynthesis: 20, 20
- Tyrosine, Tryptophan, and Phenylalanine Metabolism: 20, 23
- Oxidative Phosphorylation: 20, 25
- Lysine metabolism: 16, 10
- Transport, Outer Membrane: 16, 18
- Histidine metabolism: 16, 20
- Glycolysis / Gluconeogenesis: 16, 17
- Reactions with no subsystem: 14, 8
- Murein Biosynthesis: 13, 8
- Cysteine Metabolism: 13, 22
- Threonine and Lysine Metabolism: 13, 15
- Methionine Metabolism: 12, 13
- Glycine and Serine Metabolism: 11, 13
- Pentose phosphate pathway: 11, 11
- Amino acids and related molecules: 10, 9
- Folate Metabolism: 10, 9
- Membrane Metabolism: 10, 1
- Citric Acid Cycle: 9, 10
- Pyruvate metabolism: 9, 8
- Alanine and Aspartate Metabolism: 7, 8
- Nitrogen metabolism: 7, 9
- Valine, leucine and isoleucine degradation: 7, 5
- Anaplerotic Reactions: 7, 9
- Vitamins and Cofactor Biosynthesis: 6, 4
- Carbohydrates and related molecules: 6, 4
- Aromatic Compound degradation: 6, 2
- 4 hydroxyphenylacetate catabolism: 5, 1
- Tyrosine metabolism: 5, 2
- Lipids: 5, 2
- Aromatic Compounds Degradation, B Ketoadipate pathway: 4, 1
- Methylglyoxal Metabolism: 4, 5
- Fatty acid activation: 4, 5
- Fatty Acid Metabolism: 4, 0
- Central Metabolism: 4, 6
- Glutamate metabolism: 4, 9
- Glycine, serine, alanine, and threonine metabolism: 4, 3
- Aromatic Acid Breakdown: 3, 2
- Fatty Acid Degradation: 3, 5
- Riboflavin metabolism: 3, 4
- TCA cycle: 3, 2
- Amino Acid Metabolism: 3, 4
- Sulfur metabolism: 3, 3
- Glycine, serine and threonine metabolism: 3, 1
- Other Amino Acid Metabolism: 3, 3
- Polyprenyl Metabolism: 3, 2
- Fructose and mannose metabolism: 3, 1
- Putative Transporters: 3, 1
- Glucan Metabolism: 3, 1
- Glyoxylate and dicarboxylate metabolism: 3, 2
- NAD Metabolism: 3, 3
- Nucleotides and nucleic acids: 3, 6
- Nucleotide Metabolism: 2, 2
- Nucleotides: 2, 3
- Glycerolipid metabolism: 2, 2
- Folate biosynthesis: 2, 1
- Photosynthesis: 2, 1
- Galactose metabolism: 2, 0
- Glyoxylate Metabolism: 2, 1
- Glutathione metabolism: 2, 3
- Starch and sucrose metabolism: 2, 2
- Propanoate metabolism: 2, 2
- Biomass and maintenance functions: 2, 2
- Gluconeogenesis: 2, 2
- Benzoate degradation: 1, 1
- Coenzymes and prosthetic groups: 1, 1
- Purine metabolism (De novo): 1, 2
- Stickland Reaction: 1, 1
- Redox Metabolism: 1, 1
- Pyrimidine metabolism: 1, 1
- Tetrahydrobiopterin: 1, 0
- Pyrimidine catabolism: 1, 1
- Cellulose Metabolism: 1, 1
- Fatty acid synthesis: 1, 0
- Respiratory chain: 1, 2
- Butanoate metabolism: 1, 3
- Terpenoid backbone biosynthesis: 1, 1
- Laminarine Metabolism: 1, 1
- Inositol phosphate metabolism: 1, 1
- 1 2 Propanediol Catabolism: 1, 1
- Inositol Metabolism: 1, 2
- Other: 1, 0
- Nitrite metabolism: 1, 1
- Homogentisate Pathway: 1, 1
- Respiration: 1, 1
- Secondary transporters: 1, 1
- Alanine, aspartate and glutamate metabolism: 1, 1
- Oxidoreduction of electron transfer metabolites: 1, 1
- SUC transport: 1, 0
- Cofactor and Prosthetic Group Metabolism: 1, 3
- Tryptophan metabolism: 1, 1

Biomass reaction Biomass reaction: 0.000215957 10-Formyltetrahydrofolate + 0.497466 L-Alanine + 0.000215957 S-Adenosyl-L-methionine + 0.286451 L-Arginine + 0.233442 L-Asparagine + 0.233442 L-Aspartate + 52.4155 ATP + 0.00504062 Calcium + 0.00504062 Chloride + 0.000557809 Coenzyme A + 9.68419e-05 Co2+ + 0.129292 CTP + 0.000686609 Cu2+ + 0.0886878 L-Cysteine + 0.0253397 DATP + 0.0261638 DCTP + 0.0261638 DGTP + 0.0253397 DTTP + 0.000215957 Flavin adenine dinucleotide oxidized + 0.00650293 Fe2+ + 0.00756142 Fe3+ + 0.254849 L-Glutamine + 0.254849 L-Glutamate + 0.59329 Glycine + 0.208303 GTP + 47.0666 H2O + 0.0917461 L-Histidine + 0.281354 L-Isoleucine + 0.189029 Potassium + 0.436303 L-Leucine + 0.332324 L-Lysine + 0.148832 L-Methionine + 0.00840103 Magnesium + 0.000215957 5,10-Methylenetetrahydrofolate + 0.000669178 Mn2+ + 9.68419e-05 Menaquinol 8 + 0.00177318 Nicotinamide adenine dinucleotide + 0.000432883 Nicotinamide adenine dinucleotide phosphate + 0.179414 L-Phenylalanine + 0.214074 L-Proline + 0.000215957 Pyridoxal 5'-phosphate + 0.000215957 Riboflavin + 0.208977 L-Serine + 0.004201 Sulfate + 0.000215957 5,6,7,8-Tetrahydrofolate + 0.000215957 Thiamine diphosphate + 0.245675 L-Threonine + 0.0550478 L-Tryptophan + 0.133541 L-Tyrosine + 0.0968419 Undecaprenyl-diphospho-N-acetylmuramoyl-(N-acetylglucosamine)-L-ala-D-glu-meso-2,6-diaminopimeloyl-D-ala-D-ala + 0.139553 UTP + 0.409798 L-Valine + 0.000330231 Zinc => 52.2462 ADP + 52.2462 H+ + 52.242 Phosphate + 0.749462 Diphosphate